Organism: Mus musculus
Source: Rat Genome Database Pathway Ontology annotations
Evidence codes: ISO sequence orthology

Genes annotated directly (12):
- Arrb1 (arrestin, beta 1): ISO PMID:15637145; ISO PMID:22192592
- Arrb2 (arrestin, beta 2): ISO PMID:15637145; ISO PMID:22192592
- Casr (calcium-sensing receptor): ISO PMID:12239094; ISO PMID:15637145; ISO PMID:22192592
- Flna (filamin, alpha): ISO PMID:12239094
- Grk2 (G protein-coupled receptor kinase 2): ISO PMID:15637145
- Grk3 (G protein-coupled receptor kinase 3): ISO PMID:15637145
- Grk4 (G protein-coupled receptor kinase 4): ISO PMID:15637145
- Rgs12 (regulator of G-protein signaling 12): ISO PMID:12239094
- Rgs2 (regulator of G-protein signaling 2): ISO PMID:12239094
- Rgs4 (regulator of G-protein signaling 4): ISO PMID:12239094
- Rgs5 (regulator of G-protein signaling 5): ISO PMID:21393447
- Rhoa (ras homolog family member A): ISO PMID:12239094

Pathway: calcium signaling pathway via the calcium-sensing receptor
Calcium signaling through the calcium-sensing receptor inhibits the secretion of parathyroid hormone in the parathyroid glands and controls calcium absorption and water balance in the kidneys. Calcium is considered the main physiological agonist but other cations and various agonists can activate the receptor. The G protein coupled receptor (GPCR) is believed to engage several types of Galpha proteins and to have many other interacting partners. The pathway leads to activation of MAPK cascades, particularly the one mediated by Erk1/2. Casr signaling is cell specific; many of its molecular details are not fully understood. Many mutations, both inactivating and activating the receptor, have been identified.
Identifier: PW:0001141
Parent terms: is a calcium/calcium-mediated signaling pathway
